# O-Antigen repeat unit biosynthesis - Spiractinospora alimapuensis
KEGG pathway saiu00542
Organism: Spiractinospora alimapuensis (Prokaryotes > Bacteria > Actinomycetota > Spiractinospora)
Projected from a reference pathway through KEGG orthologs, so not all of it need apply to this organism.
Class: Metabolism > Glycan biosynthesis and metabolism

[Genes]
J4H86_11435: undecaprenyl/decaprenyl-phosphate alpha-N-acetylglucosaminyl 1-phosphate transferase [K02851; EC 2.7.8.33, 2.7.8.35]
